A KEGG organism pathway
Organism: Zalophus californianus (California sea lion) (Eukaryotes > Animals > Mammals > Carnivora)
Derived from the reference map by orthology, which does not show that the pathway is active here.

Genes:
  ATP4A (113935424): potassium-transporting ATPase alpha chain 1 [K01542; EC 7.2.2.19]
  ATP4B (113920154): potassium-transporting ATPase subunit beta [K01543; EC 7.2.2.19]
  ATP6V1A (113918902): V-type proton ATPase catalytic subunit A [K02145; EC 7.1.2.2]
  ATP6V0D2 (113916079): V-type proton ATPase subunit d 2 isoform X1 [K02146]
  113919873: V-type H+-transporting ATPase subunit d [K02146]
  ATP6V0D1 (113936652): V-type proton ATPase subunit d 1 [K02146]
  ATP6V1B2 (113924824): V-type proton ATPase subunit B, brain isoform [K02147]
  ATP6V1B1 (113937377): V-type proton ATPase subunit B, kidney isoform [K02147]
  ATP6V1C2 (113937000): V-type proton ATPase subunit C 2 isoform X1 [K02148]
  ATP6V1C1 (113937628): V-type proton ATPase subunit C 1 [K02148]
  ATP6V1D (113909122): V-type proton ATPase subunit D [K02149]
  113913592: V-type H+-transporting ATPase subunit D [K02149]
  113916257: V-type H+-transporting ATPase subunit D [K02149]
  113919533: V-type H+-transporting ATPase subunit E [K02150]
  ATP6V1E1 (113921719): V-type proton ATPase subunit E 1 isoform X1 [K02150]
  113930837: V-type H+-transporting ATPase subunit E [K02150]
  113930905: V-type H+-transporting ATPase subunit E [K02150]
  113932845: V-type H+-transporting ATPase subunit E [K02150]
  113933091: V-type H+-transporting ATPase subunit E [K02150]
  ATP6V1E2 (113938047): V-type proton ATPase subunit E 2 [K02150]
  ATP6V1F (113911763): V-type proton ATPase subunit F [K02151]
  113908129: V-type H+-transporting ATPase subunit G [K02152]
  113909041: V-type H+-transporting ATPase subunit G [K02152]
  113917900: V-type H+-transporting ATPase subunit G [K02152]
  ATP6V1G2 (113927761): V-type proton ATPase subunit G 2 isoform X1 [K02152]
  113931270: V-type H+-transporting ATPase subunit G [K02152]
  ATP6V1G3 (113933593): V-type proton ATPase subunit G 3 isoform X1 [K02152]
  ATP6V1G1 (113934727): V-type proton ATPase subunit G 1 [K02152]
  113935299: V-type H+-transporting ATPase subunit G [K02152]
  113936464: V-type H+-transporting ATPase subunit G [K02152]
  113939804: V-type H+-transporting ATPase subunit G [K02152]
  ATP6V0E2 (113911972): V-type proton ATPase subunit e 2 [K02153]
  113916181: V-type H+-transporting ATPase subunit e [K02153]
  113925871: V-type H+-transporting ATPase subunit e [K02153]
  ATP6V0E1 (113929833): V-type proton ATPase subunit e 1 isoform X1 [K02153]
  ATP6V0A1 (113907957): V-type proton ATPase 116 kDa subunit a1 isoform X1 [K02154]
  ATP6V0A4 (113911877): V-type proton ATPase 116 kDa subunit a isoform X1 [K02154]
  ATP6V0A2 (113912609): V-type proton ATPase 116 kDa subunit a2 [K02154]
  TCIRG1 (113915498): V-type proton ATPase 116 kDa subunit a3 [K02154]
  113920585: V-type H+-transporting ATPase subunit a [K02154]
  ATP6V0C (113932932): V-type proton ATPase 16 kDa proteolipid subunit [K02155]
  113934366: V-type H+-transporting ATPase 16kDa proteolipid subunit [K02155]
  SLC4A1 (113939053): solute carrier family 4 (anion exchanger), member 1 [K06573]
  SLC12A7 (113929026): solute carrier family 12 (potassium/chloride transporter), member 7 [K13627]
  CA2 (113932142): carbonic anhydrase 2 [K18245; EC 4.2.1.1]

This pathway is Collecting duct acid secretion - Zalophus californianus (California sea lion).
KEGG pathway zca04966
Class: Organismal Systems > Excretory system
